Ubiquinone biosynthesis in Limimaricola cinnabarinus

Class: Cofactor biosynthesis. Proteins placed by automatic annotation (unreviewed entries).

Member: 4-hydroxybenzoate polyprenyltransferase (EC 2.5.1.39). Genes: ubiA (CJ301_09120, A0A2G1MGN0)
  all-trans-octaprenyl diphosphate + 4-hydroxybenzoate = 4-hydroxy-3-(all-trans-octaprenyl)benzoate + diphosphate [RHEA:27782]
Member: 2-methoxy-6-polyprenyl-1,4-benzoquinol methylase (EC 2.1.1.201); demethylmenaquinone methyltransferase (EC 2.1.1.163). Genes: ubiE (CJ301_06270, A0A2G1MI11)
  a 2-methoxy-6-(all-trans-polyprenyl)benzene-1,4-diol + S-adenosyl-L-methionine = a 5-methoxy-2-methyl-3-(all-trans-polyprenyl)benzene-1,4-diol + S-adenosyl-L-homocysteine + H(+) [RHEA:28286]
  a 2-demethylmenaquinol + S-adenosyl-L-methionine = a menaquinol + S-adenosyl-L-homocysteine + H(+) [RHEA:42640]
Member: 3-demethylubiquinol 3-O-methyltransferase (EC 2.1.1.64); 2-polyprenyl-6-hydroxyphenol methylase (EC 2.1.1.222). Genes: ubiG (CJ301_05875, A0A2G1MHN5)
  a 3-demethylubiquinol + S-adenosyl-L-methionine = a ubiquinol + S-adenosyl-L-homocysteine + H(+) [RHEA:44380]
  a 3-(all-trans-polyprenyl)benzene-1,2-diol + S-adenosyl-L-methionine = a 2-methoxy-6-(all-trans-polyprenyl)phenol + S-adenosyl-L-homocysteine + H(+) [RHEA:31411]
Other members. Genes: CJ301_07000 (A0A2G1MI94), ubiB (CJ301_06265, A0A2G1MI97), CJ301_03405 (A0A2G1MJ88)
